Organism: Mus musculus (translated from human by orthology)
Evidence: text mining, prediction, high-throughput screens or automatic expansion of pathway diagrams; not curated as such by hand

Text-mined or predicted regulation:
Transcription factors without a cited paper, each regulates transcription of [this gene product]: Cebpa, Ctcf, Egr1, Ets1, Gata3, Sox2, Tfap2c [PAZAR, DoRothEA confidence D]; Glyr1, Irf3, Tgif2 [ReMap, DoRothEA confidence D]

Target: Ticrr
Identifier: Q8BQ33
Protein name: Treslin